Pyrimidine biosynthesis in Methanohalobium evestigatum Z-7303

Genome GCF_000196655.1 (Euryarchaeota); 9 of 10 orthologous groups present.

- PyrB, Asparta (COG0540; Hte carbamoyltransferase, catalytic subunit): METEV_RS08375 (WP_013195083.1, 308 aa)
- AllB, Dihydroorotase (COG0044; EC 3.5.2.3): METEV_RS08700 (WP_013195142.1, 455 aa)
  (S)-dihydroorotate + H2O = N-carbamoyl-L-aspartate + H(+)
- PyrD, Dihydroorotate dehydrogenase (COG0167; EC 1.3.5.2): METEV_RS01090 (WP_013193718.1, 302 aa)
  (S)-dihydroorotate + a quinone = orotate + a quinol
- PyrE, Orotate phosphoribosyltransferase (COG0461; EC 2.4.2.10): METEV_RS04345 (WP_013194343.1, 174 aa)
  orotidine 5'-phosphate + diphosphate = orotate + 5-phospho-alpha-D-ribose 1-diphosphate
- PyrF, Orotidine-5'-phosphate decarboxylase (COG0284; EC 4.1.1.23): METEV_RS02620 (WP_013194005.1, 217 aa)
  orotidine 5'-phosphate + H(+) = UMP + CO2
- Adk, Adenylate kinase (COG0563; EC 2.7.4.3): METEV_RS04135 (WP_013194300.1, 215 aa)
  AMP + ATP = 2 ADP
- PyrH, Uridylate kinase (COG0528; EC 2.7.4.22): METEV_RS11075 (WP_013195603.1, 235 aa)
  UMP + ATP = UDP + ADP
- Ndk, Nucleoside diphosphate kinase (COG0105; EC 2.7.4.6): METEV_RS06980 (WP_013194824.1, 149 aa)
  (1) a ribonucleoside 5'-diphosphate + ATP = a ribonucleoside 5'-triphosphate + ADP. (2) a 2'-deoxyribonucleoside 5'-diphosphate + ATP = a 2'-deoxyribonucleoside 5'-triphosphate + ADP
- PyrG, CTP synthase (UTP-ammonia lyase) (COG0504; EC 6.3.4.2): METEV_RS01435 (WP_013193784.1, 529 aa)
  UTP + L-glutamine + ATP + H2O = CTP + L-glutamate + ADP + phosphate + 2 H(+)
Not found in this genome: PyrC (COG0418)
